Cell wall organisation > cutin and suberin > cuticular lipid formation > alkane-forming pathway > CER1-CER3 alkane-forming complex
Malus domestica, MapMan bin assignment (PLAZA 5.0)

Identifier: 21.9.1.7.1
Parent bin: Cell wall organisation > cutin and suberin > cuticular lipid formation > alkane-forming pathway
Child terms with annotated genes: Cell wall organisation > cutin and suberin > cuticular lipid formation > alkane-forming pathway > CER1-CER3 alkane-forming complex > aldehyde decarbonylase component CER1 (2); Cell wall organisation > cutin and suberin > cuticular lipid formation > alkane-forming pathway > CER1-CER3 alkane-forming complex > aldehyde-generating component CER3 (1); Cell wall organisation > cutin and suberin > cuticular lipid formation > alkane-forming pathway > CER1-CER3 alkane-forming complex > electron supply module (12)

Cell wall organisation > cutin and suberin > cuticular lipid formation > alkane-forming pathway > CER1-CER3 alkane-forming complex > aldehyde decarbonylase component CER1 (2):
MD02G1226900, MD07G1086200

Cell wall organisation > cutin and suberin > cuticular lipid formation > alkane-forming pathway > CER1-CER3 alkane-forming complex > aldehyde-generating component CER3 (1):
- MD13G1273200

Cell wall organisation > cutin and suberin > cuticular lipid formation > alkane-forming pathway > CER1-CER3 alkane-forming complex > electron supply module (12):
MD00G1019100, MD00G1035900, MD01G1226000, MD04G1006200, MD05G1175200, MD07G1155300, MD07G1296500, MD10G1164300, MD12G1013300, MD13G1059800, MD14G1010800, MD16G1059300
